One subsystem of EMBL GEMs Cellulophaga lytica DSM 7489, a genome-scale metabolic model of Cellulophaga lytica DSM 7489: 4 reactions and 3 genes.
The model file names no subsystems; reactions are grouped by the subsystem or pathway that their identifiers have in BiGG, VMH, KEGG or MetaCyc, so a group may be only a fragment of its pathway.

1. DCMP deaminase, EC 3.5.4.12
   DCMP + H+ + H2O <-> DUMP + Ammonium  (cytosol)
   Genes: CELLY_RS08025

2. ITP:cytidine 5'-phosphotransferase, EC 2.7.1.48
   Cytidine + ITP -> CMP + H+ + IDP  (cytosol)
   Genes: udk

3. Pyruvate kinase(5), EC 2.7.1.40
   H+ + IDP + Phosphoenolpyruvate -> ITP + Pyruvate  (cytosol)
   Genes: pyk

4. Uridine kinase (ITP:Uridine), EC 2.7.1.48
   ITP + Uridine -> H+ + IDP + UMP  (cytosol)
   Genes: udk

Genes: CELLY_RS08025, udk, pyk

Subsystem: Pyrimidine metabolism